Organism: Oryza sativa Japonica Group. Proteins placed by automatic annotation (unreviewed entries).

Other members. Genes: B7E6X3, B7END3, Os05g0413400 (Q6AUB0), Os07g0546000 (Q8GVZ0)

Pathway: dimethylallyl diphosphate biosynthesis (isoprenoid biosynthesis) in Oryza sativa Japonica Group.
